Lysine biosynthesis in Amorphus coralli DSM 19760
Subsystem of EMBL GEMs Amorphus coralli DSM 19760, a genome-scale metabolic model of Amorphus coralli DSM 19760. It holds 3 reactions and 2 genes.
The model file names no subsystems; reactions are grouped by the subsystem or pathway that their identifiers have in BiGG, VMH, KEGG or MetaCyc, so a group may be only a fragment of its pathway.

reaction | equation | compartment | EC | gene rule | PMID
THPAT: L-2,3,4,5-tetrahydrodipicolinate N2-acetyltransferase | Acetyl-CoA + H2O + 2,3,4,5-Tetrahydrodipicolinate -> CoA + N-Acetyl-L-2-amino-6-oxopimelate | cytosol | 2.3.1.89 | WP_018701324.1 | -
ADAPAT: E N-acetyl-L,L-diaminopimelate aminotransferase | L-Glutamate + N-Acetyl-L-2-amino-6-oxopimelate <-> 2-Oxoglutarate + N6-Acetyl-LL-2,6-diaminoheptanedioate | cytosol | 2.6.1.- | WP_018700496.1 | -
DAPDA: N-acetyl-L,L-diaminopimelate deacetylase | H2O + N6-Acetyl-LL-2,6-diaminoheptanedioate <-> LL-2,6-Diaminoheptanedioate + Acetate | cytosol | 3.5.1.47 | - | -

Genes: WP_018700496.1, WP_018701324.1